A KEGG organism pathway
Organism: Marmota marmota marmota (Alpine marmot) (Eukaryotes > Animals > Mammals > Rodents)
Genes are placed on KEGG's reference pathway by orthology. The organism may not use every step.

## Interactions and regulation (reference wiring, genes placed by orthology)
- L-Glutamate activates Gria1/Gria2, Grin1 group (Grin1, Grin2a, Grin2b, Grin2c, Grin2d) and Grm1/Grm5.
- Gria1/Gria2 acts indirectly on Grin1 group.
- Grin1 group is linked to Calm2 group (Calm2, Calml4, Calm1, Calm3, Calml6, 107150315 [CALM], 107150317 [CALM], 107153315 [CALM]) via Calcium cation.
- Calm2 group is linked to Cacna1c and Itpr1/Itpr2/Itpr3 via Calcium cation.
- Calm2 group activates Ppp3ca group (Ppp3ca, Ppp3cc, Ppp3cb, Ppp3r1, Ppp3r2), Adcy1/Adcy8, Camk2d group (Camk2d, Camk2a, Camk2b, Camk2g), Hras/Kras/Nras and Camk4.
- Adcy1/Adcy8 is linked to Prkaca/Prkacb/107135580 [PKA] and Rapgef3 via 3',5'-Cyclic AMP.
- Rapgef3 activates Rap1a/Rap1b/107140230 [RAP1B].
- Rap1a/Rap1b/107140230 [RAP1B] activates Braf/Raf1/Araf.
- Braf/Raf1/Araf activates Map2k1/Map2k2.
- Map2k1/Map2k2 activates Mapk3/Mapk1.
- Mapk3/Mapk1 activates Rps6ka1 group (Rps6ka1, Rps6ka3, Rps6ka2, Rps6ka6).
- Rps6ka1 group activates Atf4 by phosphorylation.
- Prkaca/Prkacb/107135580 [PKA] activates Rap1a/Rap1b/107140230 [RAP1B] and Mapk3/Mapk1.
- Prkaca/Prkacb/107135580 [PKA] activates Gria1/Gria2 and Ppp1r1a by phosphorylation.
- Ppp1r1a inhibits Ppp1cb group (Ppp1cb, Ppp1cc, Ppp1ca, 107149865 [PPP1C]).
- Ppp1cb group inhibits Camk2d group.
- Camk2d group activates Grm1/Grm5.
- Camk2d group activates Gria1/Gria2 by phosphorylation.
- Camk2d group acts indirectly on Mapk3/Mapk1.
- Grm1/Grm5 activates 107148216 [GNAQ].
- 107148216 [GNAQ] activates Plcb3 group (Plcb3, Plcb2, Plcb1, 107145524 [PLCB]).
- Plcb3 group is linked to Prkca/Prkcb/Prkcg via Diacylglycerol.
- Plcb3 group is linked to Itpr1/Itpr2/Itpr3 via D-myo-Inositol 1,4,5-trisphosphate.
- Prkca/Prkcb/Prkcg acts indirectly on Grin1 group.
- Ppp3ca group inhibits Ppp1r1a.
- Hras/Kras/Nras activates Braf/Raf1/Araf.
- Camk4 activates Crebbp/Ep300 by phosphorylation.
- Crebbp/Ep300 binds Atf4.

## Genes
- Calm2 (107137302): calmodulin-2 isoform X1 [K02183]
- Calml4 (107137985): LOW QUALITY PROTEIN: calmodulin-like protein 4 [K02183]
- Calm1 (107149860): calmodulin-1 [K02183]
- 107150315: calmodulin-like [K02183]
- 107150317: calmodulin-like protein 3 [K02183]
- Calm3 (107151326): calmodulin-3 [K02183]
- 107153315: calmodulin-like [K02183]
- Calml6 (107155450): calmodulin-like protein 6 [K02183]
- Prkca (107158309): protein kinase C alpha type [K02677; EC 2.7.11.13]
- Hras (107157108): GTPase HRas isoform X1 [K02833]
- 107135580: cAMP-dependent protein kinase catalytic subunit beta [K04345; EC 2.7.11.11]
- Prkaca (107144974): cAMP-dependent protein kinase catalytic subunit alpha [K04345; EC 2.7.11.11]
- Prkacb (107158295): cAMP-dependent protein kinase catalytic subunit beta isoform X1 [K04345; EC 2.7.11.11]
- Ppp3ca (107141348): protein phosphatase 3 catalytic subunit alpha isoform X1 [K04348; EC 3.1.3.16]
- Ppp3cc (107153931): serine/threonine-protein phosphatase 2B catalytic subunit gamma isoform isoform X1 [K04348; EC 3.1.3.16]
- Ppp3cb (107154781): serine/threonine-protein phosphatase 2B catalytic subunit beta isoform isoform X1 [K04348; EC 3.1.3.16]
- Rap1a (107156138): ras-related protein Rap-1A isoform X1 [K04353]
- Braf (107149118): serine/threonine-protein kinase B-raf isoform X7 [K04365; EC 2.7.11.1]
- Raf1 (107150090): RAF proto-oncogene serine/threonine-protein kinase isoform X2 [K04366; EC 2.7.11.1]
- Map2k1 (107138000): dual specificity mitogen-activated protein kinase kinase 1 isoform X1 [K04368; EC 2.7.12.2]
- Map2k2 (107157283): dual specificity mitogen-activated protein kinase kinase 2 [K04369; EC 2.7.12.2]
- Mapk3 (107146562): mitogen-activated protein kinase 3 [K04371; EC 2.7.11.24]
- Mapk1 (107154676): mitogen-activated protein kinase 1 [K04371; EC 2.7.11.24]
- Rps6ka1 (107142087): ribosomal protein S6 kinase alpha-1 isoform X1 [K04373; EC 2.7.11.1]
- Rps6ka3 (107144267): ribosomal protein S6 kinase alpha-3 isoform X1 [K04373; EC 2.7.11.1]
- Rps6ka2 (107153160): ribosomal protein S6 kinase alpha-2 isoform X1 [K04373; EC 2.7.11.1]
- Rps6ka6 (107156088): ribosomal protein S6 kinase alpha-6 isoform X1 [K04373; EC 2.7.11.1]
- Atf4 (107155865): cyclic AMP-dependent transcription factor ATF-4 [K04374]
- Crebbp (107146666): CREB-binding protein isoform X1 [K04498; EC 2.3.1.48]
- Ep300 (107155853): histone acetyltransferase p300 isoform X1 [K04498; EC 2.3.1.48]
- Camk2d (107141405): calcium/calmodulin-dependent protein kinase type II subunit delta isoform X9 [K04515; EC 2.7.11.17]
- Camk2a (107142680): calcium/calmodulin-dependent protein kinase type II subunit alpha isoform X1 [K04515; EC 2.7.11.17]
- Camk2b (107146068): calcium/calmodulin-dependent protein kinase type II subunit beta isoform X1 [K04515; EC 2.7.11.17]
- Camk2g (107158156): calcium/calmodulin-dependent protein kinase type II subunit gamma isoform X1 [K04515; EC 2.7.11.17]
- Grm1 (107156011): metabotropic glutamate receptor 1 [K04603]
- Grm5 (107135439): metabotropic glutamate receptor 5 isoform X1 [K04604]
- 107148216: guanine nucleotide-binding protein G(q) subunit alpha [K04634]
- Cacna1c (107154890): voltage-dependent L-type calcium channel subunit alpha-1C isoform X1 [K04850]
- Itpr1 (107150041): inositol 1,4,5-trisphosphate receptor type 1 isoform X11 [K04958]
- Itpr2 (107152732): inositol 1,4,5-trisphosphate receptor type 2 isoform X2 [K04959]
- Itpr3 (107143606): inositol 1,4,5-trisphosphate receptor type 3 isoform X1 [K04960]
- Gria1 (107148089): glutamate receptor 1 isoform X1 [K05197]
- Gria2 (107141203): glutamate receptor 2 isoform X4 [K05198]
- Grin1 (107159190): glutamate receptor ionotropic, NMDA 1 isoform X1 [K05208]
- Grin2a (107146628): glutamate receptor ionotropic, NMDA 2A [K05209]
- Grin2b (107152685): glutamate receptor ionotropic, NMDA 2B [K05210]
- Grin2c (107157872): glutamate receptor ionotropic, NMDA 2C [K05211]
- Grin2d (107151575): glutamate receptor ionotropic, NMDA 2D [K05212]
- Plcb3 (107135966): 1-phosphatidylinositol 4,5-bisphosphate phosphodiesterase beta-3 isoform X1 [K05858; EC 3.1.4.11]
- Plcb2 (107138232): 1-phosphatidylinositol 4,5-bisphosphate phosphodiesterase beta-2 isoform X1 [K05858; EC 3.1.4.11]
- Plcb1 (107145453): 1-phosphatidylinositol 4,5-bisphosphate phosphodiesterase beta-1 [K05858; EC 3.1.4.11]
- 107145524: 1-phosphatidylinositol 4,5-bisphosphate phosphodiesterase beta-4 isoform X3 [K05858; EC 3.1.4.11]
- Camk4 (107150398): calcium/calmodulin-dependent protein kinase type IV isoform X1 [K05869; EC 2.7.11.17]
- Ppp3r1 (107137223): calcineurin subunit B type 1 [K06268]
- Ppp3r2 (107147622): calcineurin subunit B type 2 [K06268]
- Ppp1cb (107137392): serine/threonine-protein phosphatase PP1-beta catalytic subunit [K06269; EC 3.1.3.16]
- 107149865: serine/threonine-protein phosphatase PP1-beta catalytic subunit [K06269; EC 3.1.3.16]
- Ppp1cc (107156435): serine/threonine-protein phosphatase PP1-gamma catalytic subunit [K06269; EC 3.1.3.16]
- Ppp1ca (107157002): serine/threonine-protein phosphatase PP1-alpha catalytic subunit [K06269; EC 3.1.3.16]
- Kras (107152729): GTPase KRas isoform X1 [K07827]
- Nras (107156178): GTPase NRas [K07828]
- Rap1b (107140075): Ras-related protein Rap-1B [K07836]
- 107140230: Ras-related protein Rap-1B [K07836]
- Rapgef3 (107148572): Rap guanine nucleotide exchange factor 3 [K08014]
- Adcy1 (107146235): adenylate cyclase type 1 [K08041; EC 4.6.1.1]
- Adcy8 (107143016): adenylate cyclase type 8 isoform X1 [K08048; EC 4.6.1.1]
- Ppp1r1a (107148759): protein phosphatase 1 regulatory subunit 1A [K08050]
- Araf (107144326): serine/threonine-protein kinase A-Raf isoform X1 [K08845; EC 2.7.11.1]
- Prkcb (107146552): protein kinase C beta type isoform X1 [K19662; EC 2.7.11.13]
- Prkcg (107158898): protein kinase C gamma type [K19663; EC 2.7.11.13]

The pathway described above: Long-term potentiation - Marmota marmota marmota (Alpine marmot)
KEGG pathway mmma04720
Class: Organismal Systems > Nervous system
